One subsystem of AGORA2 Neisseria bacilliformis ATCC BAA 1200, a genome-scale metabolic model of Neisseria bacilliformis ATCC BAA 1200, version 2.01: 9 reactions and 6 genes.
Reactions are grouped by the subsystem they have in other AGORA2 strains.

1. Erythrose 4-phosphate dehydrogenase, EC 1.2.1.72
   D-Erythrose 4-phosphate + H2O + NAD+ ⇌ 4-Phospho-D-erythronate + 2 H+ + NADH  (cytoplasm)
   Genes: HMPREF9123_RS02130

2. pyridoxine 5-phosphate synthase, EC 2.6.99.2
   3-Amino-2-oxopropyl phosphate + 1-deoxy-D-xylulose 5-phosphate → 2 H2O + H+ + Pyridoxine 5-phosphate + phosphate  (cytoplasm)
   Genes: HMPREF9123_RS07675

3. Pyridoxine 5-Phosphate Oxidase, EC 1.4.3.5
   O2 + Pyridoxine 5-phosphate → Hydrogen peroxide + Pyridoxal 5-phosphate  (cytoplasm)
   Genes: HMPREF9123_RS09755

4. pyridoxine 5-phosphate oxidase (anaerboic, EC 1.4.3.5
   NAD+ + Pyridoxine 5-phosphate → H+ + NADH + Pyridoxal 5-phosphate  (cytoplasm)

5. Pyridoxine biosynthesis glutamine amidotransferase, EC 2.4.2.-
   Glyceraldehyde 3-phosphate + L-glutamine + D-ribulose 5-phosphate(2-) → L-glutamate + 3 H2O + H+ + phosphate + Pyridoxal 5-phosphate  (cytoplasm)

6. O-Phospho-4-hydroxy-L-threonine:2-oxoglutarate aminotransferase, EC 2.6.1.52
   L-glutamate + 2-Oxo-3-hydroxy-4-phosphobutanoate ⇌ 2-Oxoglutarate + O-Phospho-4-hydroxy-L-threonine  (cytoplasm)
   Genes: HMPREF9123_RS09555

7. 4-Hydroxy-L-threonine synthase, EC 4.2.3.1
   H2O + O-Phospho-4-hydroxy-L-threonine → 4-Hydroxy-L-threonine + phosphate  (cytoplasm)
   Genes: HMPREF9123_RS10165

8. NAD-dependent threonine 4-phosphate dehydrogenase, EC 1.1.1.262
   NAD+ + O-Phospho-4-hydroxy-L-threonine ⇌ 2-Amino-3-oxo-4-phosphonooxybutyrate + H+ + NADH  (cytoplasm)
   Genes: HMPREF9123_RS01640

9. Pyridoxamine 5-Phosphate Oxidase, EC 1.4.3.5
   H2O + O2 + Pyridoxamine 5-phosphate → Hydrogen peroxide + Ammonium + Pyridoxal 5-phosphate  (cytoplasm)
   Genes: HMPREF9123_RS09755

Genes: HMPREF9123_RS10165, HMPREF9123_RS02130, HMPREF9123_RS09555, HMPREF9123_RS09755, HMPREF9123_RS07675, HMPREF9123_RS01640

Subsystem: Vitamin B6 metabolism